NAD(+) biosynthesis in Zalophus californianus

Class: Cofactor biosynthesis. Proteins placed by automatic annotation (unreviewed entries).

Sub-pathway: nicotinamide D-ribonucleotide from 5-phospho-alpha-D-ribose 1-diphosphate and nicotinamide
Step 1 of 1: nicotinamide phosphoribosyltransferase (EC 2.4.2.12). Genes: NAMPT (A0A6J2BFT2), LOC113939659 (A0A6P9FHQ6)
  beta-nicotinamide D-ribonucleotide + diphosphate = 5-phospho-alpha-D-ribose 1-diphosphate + nicotinamide + H(+) [RHEA:16149]

Sub-pathway: nicotinate D-ribonucleotide from nicotinate
Step 1 of 1: nicotinate phosphoribosyltransferase (EC 6.3.4.21). Genes: NAPRT (A0A6J2E503)
  5-phospho-alpha-D-ribose 1-diphosphate + nicotinate + ATP + H2O = nicotinate beta-D-ribonucleotide + ADP + phosphate + diphosphate [RHEA:36163]

Sub-pathway: quinolinate from L-kynurenine
Step 1 of 3: kynurenine 3-monooxygenase (EC 1.14.13.9). Genes: KMO (A0A6J2EDR1)
  L-kynurenine + NADPH + O2 + H(+) = 3-hydroxy-L-kynurenine + NADP(+) + H2O [RHEA:20545]
Step 2 of 3: kynureninase (EC 3.7.1.3). Genes: KYNU (A0A6J2CX38)
  L-kynurenine + H2O = anthranilate + L-alanine + H(+) [RHEA:16813]
  3-hydroxy-L-kynurenine + H2O = 3-hydroxyanthranilate + L-alanine + H(+) [RHEA:25143]
Step 2 of 3: kynureninase (EC 3.7.1.3). Genes: KYNU (A0A6J2CYN6)
  3-hydroxy-L-kynurenine + H2O = 3-hydroxyanthranilate + L-alanine + H(+) [RHEA:25143]
  L-kynurenine + H2O = anthranilate + L-alanine + H(+) [RHEA:16813]
Step 3 of 3: 3-hydroxyanthranilate 3,4-dioxygenase (EC 1.13.11.6). Genes: HAAO (A0A6J2FGC9)
  3-hydroxyanthranilate + O2 = (2Z,4Z)-2-amino-3-carboxymuconate 6-semialdehyde [RHEA:17953]

Sub-pathway: nicotinate D-ribonucleotide from quinolinate
Step 1 of 1: nicotinate-nucleotide diphosphorylase (carboxylating) (EC 2.4.2.19). Genes: QPRT (A0A6J2ERR4)
  nicotinate beta-D-ribonucleotide + CO2 + diphosphate = quinolinate + 5-phospho-alpha-D-ribose 1-diphosphate + 2 H(+) [RHEA:12733]

Sub-pathway: deamido-NAD(+) from nicotinate D-ribonucleotide
Step 1 of 1: nicotinate-nucleotide adenylyltransferase (EC 2.7.7.18); nicotinamide-nucleotide adenylyltransferase (EC 2.7.7.1). Genes: NMNAT3 (A0A6J2CDF6), NMNAT1 (A0A6J2E5F5), NMNAT2 (A0A6J2EB67)
  nicotinate beta-D-ribonucleotide + ATP + H(+) = deamido-NAD(+) + diphosphate [RHEA:22860]
  beta-nicotinamide D-ribonucleotide + ATP + H(+) = diphosphate + NAD(+) [RHEA:21360]

Sub-pathway: NAD(+) from deamido-NAD(+) (L-Gln route)
Step 1 of 1: NAD(+) synthase (glutamine-hydrolyzing) (EC 6.3.5.1). Genes: NADSYN1 (A0A6J2BWH1)
  deamido-NAD(+) + L-glutamine + ATP + H2O = L-glutamate + AMP + diphosphate + NAD(+) + H(+) [RHEA:24384]
